Organism: Allium sativum
Source: MapMan bin assignment (PLAZA 5.0)

Genes assigned to this bin (1):
- Asa6G02878

MapMan bin: Cell cycle organisation > mitosis and meiosis > meiotic recombination > meiotic double strand break initiation > meiotic topoisomerase-VI complex > accessory component RHL1
Identifier: 13.3.5.2.1.4
Parent bin: Cell cycle organisation > mitosis and meiosis > meiotic recombination > meiotic double strand break initiation > meiotic topoisomerase-VI complex
